Organism: Halopenitus persicus CBA1233, genome GCF_002355635.1 (Euryarchaeota); 6 of 7 orthologous groups of one pathway present.

- SsuD, Pyrimidine monooxygenase RutA (COG2141; EC 1.14.99.46): CPZ00_RS00460 (WP_096388876.1, 340 aa), CPZ00_RS02185 (WP_096389255.1, 384 aa), CPZ00_RS06475 (WP_096390155.1, 329 aa), CPZ00_RS06580 (WP_096390172.1, 464 aa)
  (1) uracil + FMNH2 + NADH + O2 = (Z)-3-ureidoacrylate + FMN + NAD(+) + H2O + H(+). (2) thymine + FMNH2 + NADH + O2 = (Z)-2-methylureidoacrylate + FMN + NAD(+) + H2O + H(+)
- PncA, Ureidoacrylate amidohydrolase (COG1335; EC 3.5.1.110): CPZ00_RS04080 (WP_096389755.1, 192 aa), CPZ00_RS04205 (WP_096389775.1, 190 aa), CPZ00_RS07895 (WP_096390397.1, 222 aa)
  (1) (Z)-3-ureidoacrylate + H2O + H(+) = (Z)-3-aminoacrylate + NH4(+) + CO2. (2) (Z)-2-methylureidoacrylate + H2O + H(+) = (Z)-2-methylaminoacrylate + NH4(+) + CO2
- RidA, Enamine deaminase RidA (COG0251; EC 3.5.99.10): CPZ00_RS02160 (WP_096389245.1, 129 aa), CPZ00_RS04600 (WP_096389836.1, 126 aa), CPZ00_RS04765 (WP_096389867.1, 132 aa), CPZ00_RS06980 (WP_096390243.1, 126 aa)
  (1) 2-iminobutanoate + H2O = 2-oxobutanoate + NH4(+). (2) 2-iminopropanoate + H2O = pyruvate + NH4(+)
- YdfG, 3-hydroxy acid dehydrogenase (COG4221; 1.1.1.298;EC 1.1.1.381): CPZ00_RS15090 (WP_096391821.1, 228 aa)
  3-hydroxypropanoate + NADP(+) = 3-oxopropanoate + NADPH + H(+); L-allo-threonine + NADP(+) = aminoacetone + CO2 + NADPH
- RutF, NADH-flavin reductase (COG1853; EC 1.5.1.42): CPZ00_RS00395 (WP_096388864.1, 221 aa)
  FMNH2 + NAD(+) = FMN + NADH + 2 H(+)
- UraA, Xanthine/uracil permease (COG2233): CPZ00_RS13770 (WP_096391733.1, 521 aa)
Not found in this genome: NfnB (COG0778)

Pathway or system: Pyrimidine degradation.
